A KEGG organism pathway
Organism: Pedobacter roseus (Prokaryotes > Bacteria > Bacteroidota > Pedobacter)
Derived from the reference map by orthology, which does not show that the pathway is active here.

Reactions:
- 2,5-Dichloro-carboxymethylenebut-2-en-4-olide => 2,5-Dichloro-4-oxohex-2-enedioate. 2,5-Dichloro-carboxymethylenebut-2-en-4-olide + H2O <=> 2,5-Dichloro-4-oxohex-2-enedioate (R06835, EC 3.1.1.45). Catalysed by carboxymethylenebutenolidase: H9L23_05675.
- cis-2-Chloro-4-carboxymethylenebut-2-en-1,4-olide => 2-Chloromaleylacetate. cis-2-Chloro-4-carboxymethylenebut-2-en-1,4-olide + H2O <=> 2-Chloromaleylacetate (R05511, EC 3.1.1.45). Catalysed by carboxymethylenebutenolidase: H9L23_05675.
- trans-4-Carboxymethylenebut-2-en-4-olide => 2-Maleylacetate. trans-4-Carboxymethylenebut-2-en-4-olide + H2O <=> 2-Maleylacetate (R06838, EC 3.1.1.45). Catalysed by carboxymethylenebutenolidase: H9L23_05675.
- cis-4-Carboxymethylenebut-2-en-4-olide => 2-Maleylacetate. cis-4-Carboxymethylenebut-2-en-4-olide + H2O <=> 2-Maleylacetate (R03893, EC 3.1.1.45). Catalysed by carboxymethylenebutenolidase: H9L23_05675.
- Protoanemonin => cis-Acetylacrylate. Protoanemonin + H2O <=> cis-Acetylacrylate (R05510, EC 3.1.1.45). Catalysed by carboxymethylenebutenolidase: H9L23_05675.
- 2,3,5-Trichlorodienelactone => 2,3,5-Trichloromaleylacetate. 2,3,5-Trichlorodienelactone + H2O <=> 2,3,5-Trichloromaleylacetate (R09136, EC 3.1.1.45). Catalysed by carboxymethylenebutenolidase: H9L23_05675.

Compounds on the reference map, across all species:
CO2; Succinate; Catechol; Phenol; Glycolate; Hydroquinone; 2-Hydroxymuconate semialdehyde; Benzene; 4-Chlorophenol; 2-Maleylacetate; 4-Chlorocatechol; Pentachlorophenol; 2,4-Dichlorophenol; Benzene-1,2,4-triol; 3,5-Dichlorocatechol; Tetrachlorohydroquinone; 2-Chloro-cis,cis-muconate; 3-Chloro-cis,cis-muconate; 2,4-Dichlorophenoxyacetate; 2,4-Dichloro-cis,cis-muconate; cis-1,2-Dihydrobenzene-1,2-diol; cis-4-Carboxymethylenebut-2-en-4-olide; 2-Chloro-2,5-dihydro-5-oxofuran-2-acetate; cis-2-Chloro-4-carboxymethylenebut-2-en-1,4-olide; trans-2-Chloro-4-carboxymethylenebut-2-en-1,4-olide; 3-Chlorocatechol; 6-Chlorobenzene-1,2,4-triol; 2-Chloromaleylacetate; 1,2,4-Trichlorobenzene; gamma-Pentachlorocyclohexene; 1,3,4,6-Tetrachloro-1,4-cyclohexadiene; 2,4,5-Trichloro-2,5-cyclohexadiene-1-ol; 2,5-Dichloro-2,5-cyclohexadiene-1,4-diol; 2,5-Dichlorohydroquinone; Chlorohydroquinone; 2,5-Dichlorophenol; cis,cis-4-Hydroxymuconic semialdehyde; Chloroacetic acid; beta-1,2,3,4,5,6-Hexachlorocyclohexane; delta-3,4,5,6-Tetrachlorocyclohexene; Chlorobenzene; Lindane; 4-Chlorophenoxyacetate; 5-Chloro-2-hydroxymuconic semialdehyde; Protoanemonin; cis-Acetylacrylate; 1,4-Dichlorobenzene; 3,6-Dichloro-cis-1,2-dihydroxycyclohexa-3,5-diene; 3,6-Dichlorocatechol; 2,5-Dichloro-cis,cis-muconate; 2,6-Dichlorophenol; 2,6-Dichlorohydroquinone; 2,4,6-Trichlorophenol; 2,3,6-Trichlorohydroquinone; 2,4,5-Trichlorophenoxyacetic acid; 2,4,5-Trichlorophenol; 5-Chloro-1,2,4-trihydroxybenzene; 2-Hydroxy-1,4-benzoquinone; 5,6-Dichloro-1,3-cyclohexadiene; 3,4,6-Trichlorocatechol; 3,4,6-Trichloro-cis-1,2-dihydroxycyclohexa-3,5-diene; 2,3,5-Trichloro-cis,cis-muconate; 2,5-Dichloro-carboxymethylenebut-2-en-4-olide; 2,5-Dichloro-4-oxohex-2-enedioate; 2-Chloro-3-oxoadipate; 3-Chloro-cis-1,2-dihydroxycyclohexa-3,5-diene; trans-4-Carboxymethylenebut-2-en-4-olide; 2,4-Dichloroaniline; 4-Chloroaniline; beta-2,3,4,5,6-Pentachlorocyclohexanol; beta-2,3,5,6-Tetrachloro-1,4-cyclohexanediol; 3-Chloro-2-hydroxymuconic semialdehyde; 1,2,3,4-Tetrachlorobenzene; cis-Chlorobenzene dihydrodiol; Tetrachlorocatechol; Tetrachloro-cis,cis-muconate; 2,3,5-Trichlorodienelactone; 2,3,5-Trichloromaleylacetate; 2,4-Dichloro-3-oxoadipate; Chloranil; 2,6-Dichloro-p-benzoquinone; 2,5-Dichloro-p-benzoquinone; 5-Chloro-2-hydroxy-p-benzoquinone

The pathway described above: Chlorocyclohexane and chlorobenzene degradation - Pedobacter roseus
KEGG pathway proe00361
Class: Metabolism > Xenobiotics biodegradation and metabolism

Related pathways:
- Citrate cycle (TCA cycle); Benzoate degradation; Glyoxylate and dicarboxylate metabolism
